A KEGG organism pathway
Organism: Phascolarctobacterium faecium (Prokaryotes > Bacteria > other Bacillota > Phascolarctobacterium)
Projected from a reference pathway through KEGG orthologs, so not all of it need apply to this organism.

[Reactions]
Ubiquinone + NADH + H+ => Ubiquinol + NAD+. Ubiquinone + NADH + H+ + 4 H+ <=> Ubiquinol + NAD+ + 4 H+ (R11945, EC 7.1.1.2). Catalysed by NADH-quinone oxidoreductase subunit E: hndA (PFJ30894_00900); NADH-quinone oxidoreductase subunit G: hndD_2 (PFJ30894_01620).

[Other genes on the map]
atpA (PFJ30894_00820): ATP synthase subunit alpha [K02111; EC 7.1.2.2, 7.2.2.1]
atpD (PFJ30894_00822): ATP synthase subunit beta [K02112; EC 7.1.2.2, 7.2.2.1]
atpG (PFJ30894_00821): ATP synthase gamma chain [K02115]
atpC (PFJ30894_00823): ATP synthase epsilon chain [K02114]
atpB (PFJ30894_00817): ATP synthase subunit a [K02108]
atpF (PFJ30894_00819): ATP synthase subunit b [K02109]
atpE (PFJ30894_00818): ATP synthase subunit c, sodium ion specific [K02110]
PFJ30894_00672: Cobalt-dependent inorganic pyrophosphatase [K15986; EC 3.6.1.1]
ppaX (PFJ30894_01659): Pyrophosphatase PpaX [K06019; EC 3.6.1.1]
ppk (PFJ30894_00029): Polyphosphate kinase [K00937; EC 2.7.4.1]

The pathway described above: Oxidative phosphorylation - Phascolarctobacterium faecium
KEGG pathway pfac00190
Class: Metabolism > Energy metabolism
